L-isoleucine biosynthesis I (from threonine)

Organism: Rhodobacter sphaeroides 2.4.1
Source: GCF_000012905Cyc 28.1 (computationally predicted pathway/genome database)

Identifier: ILEUSYN-PWY
Pathway class: L-isoleucine Biosynthesis
Part of: superpathway of branched chain amino acid biosynthesis; superpathway of L-isoleucine biosynthesis I
Linked pathways: L-threonine -> L-threonine biosynthesis
Evidence: computational

Reactions in order:
1. L-threonine => (Z)-2-aminobutenoate + H2O + H+ (RXN-15122)
   enzyme: Threonine dehydratase, encoded by RSP_2252
2. (Z)-2-aminobutenoate => 2-iminobutanoate (RXN-15121; spontaneous)
   part of the overall reaction L-methionine + H2O => methanethiol + 2-oxobutanoate + ammonium
   enzyme: putative cystathionine gamma-synthase beta-lyase, encoded by RSP_2917
3. 2-iminobutanoate + H2O + H+ => 2-oxobutanoate + ammonium (EC 3.5.99.10; RXN-15123; spontaneous)
   part of the overall reaction L-methionine + H2O => methanethiol + 2-oxobutanoate + ammonium
   enzyme: putative cystathionine gamma-synthase beta-lyase, encoded by RSP_2917
   follows step 1
4. H+ + pyruvate + 2-oxobutanoate => (S)-2-aceto-2-hydroxybutanoate + CO2 (EC 2.2.1.6; ACETOOHBUTSYN-RXN)
   enzyme: acetolactate synthase, encoded by RSP_2637 + ilvH (RSP_2636)
   enzyme: Thiamine pyrophosphate-requiring enzyme, encoded by RSP_3155
   follows step 1
5. H+ + (S)-2-aceto-2-hydroxybutanoate + NADPH => (R)-2,3-dihydroxy-3-methylpentanoate + NADP+ (EC 1.1.1.86; ACETOOHBUTREDUCTOISOM-RXN)
   enzyme: ketol-acid reductoisomerase, encoded by RSP_1865
6. (R)-2,3-dihydroxy-3-methylpentanoate => (3S)-3-methyl-2-oxopentanoate + H2O (EC 4.2.1.9; DIHYDROXYMETVALDEHYDRAT-RXN)
   enzyme: dihydroxyacid dehydratase, encoded by ilvD (RSP_3074)
   enzyme: dihydroxy-acid dehydratase, encoded by RSP_0176
7. L-glutamate + (3S)-3-methyl-2-oxopentanoate <=> L-isoleucine + 2-oxoglutarate (EC 2.6.1.42; BRANCHED-CHAINAMINOTRANSFERILEU-RXN)
   enzyme: branched-chain amino acid aminotransferase, encoded by ilvE1 (RSP_1140), ilvE (RSP_2216)
   enzyme: putative IlvE, Branched-chain amino acid aminotransferase/4-amino-4-deoxychorismate lyase, encoded by ilvE2 (RSP_1215) + RSP_1214

Genes (12): RSP_2252, RSP_2917, RSP_2637, ilvH, RSP_3155, RSP_1865, ilvD, RSP_0176, ilvE1, ilvE, ilvE2, RSP_1214
